Organism: Mus musculus
Source: Rat Genome Database disease ontology annotations
Evidence codes: ISO sequence orthology

Genes annotated directly (5):
- Asxl3 (ASXL transcriptional regulator 3): ISO from ClinVar
- Eef1a2 (eukaryotic translation elongation factor 1 alpha 2): ISO from ClinVar PMID:28492532
- Hfe (homeostatic iron regulator): ISO from ClinVar PMID:25741868
- Pecam1 (platelet/endothelial cell adhesion molecule 1): ISO PMID:22534418
- Ren1 (renin 1 structural): ISO PMID:683663

Disease: Preeclamptic Toxemia
Identifier: DOID:9005721
Synonyms: EPH Toxemia; EPH Toxemias; pre-eclamptic toxaemia; Pregnancy Toxemia; Pregnancy Toxemias; toxaemia of pregnancy
Parent terms: is a pre-eclampsia
